Pathway: Phototransduction - Chamaea fasciata (wrentit)
KEGG pathway cfai04744
Organism: Chamaea fasciata (wrentit) (Eukaryotes > Animals > Birds > Passeriformes)
The steps and any description are KEGG's general ones. This genome's genes are matched to them by orthology.
Only part of this genome's gene assignments is listed here.
Class: Organismal Systems > Sensory system

[Interactions and regulation (reference wiring, genes placed by orthology)]
Calcium cation binds GUCA1C group (GUCA1C, GUCA1B, GUCA1A, 136289101 [GUCA1]).
RCVRN inhibits GRK7.
RCVRN binds Calcium cation.
Calcium cation binds CALM2/CALM1.
CALM2/CALM1 inhibits CNGA1.
3',5'-Cyclic GMP binds CNGA1.
RCVRN dissociates from Calcium cation.
GRK7 inhibits RHO/136300976 [RHO] by phosphorylation.
RHO/136300976 [RHO] activates GNB1.
GNB1 activates PDE6B/PDE6G.
SAG inhibits RHO/136300976 [RHO].
RGS9 inhibits GNB1.
Magnesium cation binds GUCA1C group.
RHO/136300976 [RHO] binds 11-cis-Retinal.
Retinal binds RHO/136300976 [RHO].
3',5'-Cyclic GMP dissociates from CNGA1.

[Genes]
GRK7 (136295030): rhodopsin kinase [K00909; EC 2.7.11.14]
CALM2 (136286656): calmodulin [K02183]
CALM1 (136292654): calmodulin [K02183]
RHO (136296210): rhodopsin [K04250]
136300976: rhodopsin [K04250]
GNB1 (136300643): guanine nucleotide-binding protein G(I)/G(S)/G(T) subunit beta-1 [K04536]
CNGA1 (136290768): cyclic nucleotide gated channel alpha 1 [K04948]
GUCA1C (136285823): guanylate cyclase activator 1 [K08328]
136289101: guanylate cyclase activator 1 [K08328]
GUCA1B (136301047): guanylate cyclase activator 1 [K08328]
GUCA1A (136301099): guanylate cyclase activator 1 [K08328]
SLC24A1 (136296799): solute carrier family 24 (sodium/potassium/calcium exchanger), member 1 [K13749]
PDE6B (136289047): rod cGMP-specific 3',5'-cyclic phosphodiesterase subunit beta [K13756; EC 3.1.4.35]
PDE6G (136299181): retinal rod rhodopsin-sensitive cGMP 3',5'-cyclic phosphodiesterase subunit gamma [K13759]
RCVRN (136305735): recoverin [K13764]
RGS9 (136299011): regulator of G-protein signaling 9 [K13765]
SAG (136295340): S-arrestin [K19627]
